Organism: Gelatoporia subvermispora B. Proteins placed by automatic annotation (unreviewed entries).

Sub-pathway: acetyl-CoA from acetate
Step 1 of 2: acetate kinase (EC 2.7.2.1). Genes: CERSUDRAFT_117576 (M2R586)
  acetate + ATP = acetyl phosphate + ADP [RHEA:11352]

Pathway: acetyl-CoA biosynthesis (metabolic intermediate biosynthesis) in Gelatoporia subvermispora B.
